Methylglyoxal degradation in Cordyceps fumosorosea ARSEF 2679

Class: Secondary metabolite metabolism. Proteins placed by automatic annotation (unreviewed entries).

Sub-pathway: (R)-lactate from methylglyoxal
Step 1 of 2: lactoylglutathione lyase (EC 4.4.1.5). Genes: ISF_02274 (A0A168BM58)
  (R)-S-lactoylglutathione = methylglyoxal + glutathione [RHEA:19069]
Step 2 of 2: hydroxyacylglutathione hydrolase (EC 3.1.2.6). Genes: ISF_03951 (A0A167YBE2)
  an S-(2-hydroxyacyl)glutathione + H2O = a 2-hydroxy carboxylate + glutathione + H(+) [RHEA:21864]
